Organism: Umboniibacter marinipuniceus. Proteins placed by automatic annotation (unreviewed entries).

Sub-pathway: heme O from protoheme
Step 1 of 1: heme o synthase (EC 2.5.1.141). Genes: cyoE (DFR27_0115, A0A3M0AHD1)
  heme b + (2E,6E)-farnesyl diphosphate + H2O = Fe(II)-heme o + diphosphate [RHEA:28070]

Pathway: heme O biosynthesis (porphyrin-containing compound metabolism) in Umboniibacter marinipuniceus.
